Organism: Pseudochrobactrum saccharolyticum. Proteins placed by automatic annotation (unreviewed entries).

Sub-pathway: 3-deoxy-D-manno-octulosonate from D-ribulose 5-phosphate
Step 2 of 3: 3-deoxy-8-phosphooctulonate synthase (EC 2.5.1.55). Genes: kdsA (HNQ68_001281, A0A7W8AI00)
  D-arabinose 5-phosphate + phosphoenolpyruvate + H2O = 3-deoxy-alpha-D-manno-2-octulosonate-8-phosphate + phosphate [RHEA:14053]

Pathway: 3-deoxy-D-manno-octulosonate biosynthesis (carbohydrate biosynthesis) in Pseudochrobactrum saccharolyticum.
